One subsystem of EMBL GEMs Tatumella saanichensis NML 06 3099, a genome-scale metabolic model of Tatumella saanichensis NML 06 3099: 21 reactions and 28 genes.
The model file names no subsystems; reactions are grouped by the subsystem or pathway that their identifiers have in BiGG, VMH, KEGG or MetaCyc, so a group may be only a fragment of its pathway.

reaction | equation | compartment | EC | gene rule | PMID
3-deoxy-D-arabino-heptulosonate 7-phosphate synthetase | D-Erythrose 4-phosphate + H2O + Phosphoenolpyruvate → 2-Dehydro-3-deoxy-D-arabino-heptonate 7-phosphate + Phosphate | cytosol | 2.5.1.54 | WP_029685829.1 or WP_029687153.1 or WP_029687269.1 | -
3-dehydroquinate synthase | 2-Dehydro-3-deoxy-D-arabino-heptonate 7-phosphate → 3-Dehydroquinate + Phosphate | cytosol | 4.2.3.4 | WP_029685384.1 | -
3-dehydroquinate dehydratase, irreversible | 3-Dehydroquinate → 3-Dehydroshikimate + H2O | cytosol | 4.2.1.10 | WP_029686259.1 | -
Shikimate dehydrogenase | 3-Dehydroshikimate + H+ + NADPH ⇌ NADP+ + Shikimate | cytosol | 1.1.1.282 | WP_029685270.1 or WP_029686053.1 or WP_029687299.1 or WP_029687356.1 | -
Shikimate kinase | ATP + Shikimate → ADP + H+ + Shikimate 5-phosphate | cytosol | 2.7.1.71 | WP_029685383.1 or WP_029686399.1 | -
3-phosphoshikimate 1-carboxyvinyltransferase | Phosphoenolpyruvate + Shikimate 5-phosphate ⇌ 5-O-(1-Carboxyvinyl)-3-phosphoshikimate + Phosphate | cytosol | 2.5.1.19 | WP_029685011.1 | -
Chorismate synthase | 5-O-(1-Carboxyvinyl)-3-phosphoshikimate → Chorismate + Phosphate | cytosol | 4.2.3.5 | WP_029687411.1 | -
Anthranilate synthase | Chorismate + L-Glutamine → Anthranilate + L-Glutamate + H+ + Pyruvate | cytosol | 4.1.3.27 | WP_029685556.1 and WP_029685559.1 | -
Anthranilate phosphoribosyltransferase | Anthranilate + 5-Phospho-alpha-D-ribose 1-diphosphate → Diphosphate + N-(5-Phospho-D-ribosyl)anthranilate | cytosol | 2.4.2.18 | WP_029685559.1 or WP_029687230.1 | -
Phosphoribosylanthranilate isomerase (irreversible) | N-(5-Phospho-D-ribosyl)anthranilate → 1-(2-Carboxyphenylamino)-1-deoxy-D-ribulose 5-phosphate | cytosol | 5.3.1.24 | WP_029685560.1 | -
Indole-3-glycerol-phosphate synthase | 1-(2-Carboxyphenylamino)-1-deoxy-D-ribulose 5-phosphate + H+ → C'-(3-Indolyl)-glycerol 3-phosphate + CO2 + H2O | cytosol | 4.1.1.48 | WP_029685560.1 | -
Tryptophan synthase (indoleglycerol phosphate) | C'-(3-Indolyl)-glycerol 3-phosphate + L-Serine → Glyceraldehyde 3-phosphate + H2O + L-Tryptophan | cytosol | 4.2.1.20 | WP_029685561.1 and WP_029685562.1 | -
Tryptophan synthase (indoleglycerol phosphate) | C'-(3-Indolyl)-glycerol 3-phosphate → Glyceraldehyde 3-phosphate + Indole | cytosol | 4.2.1.20 | WP_029685561.1 and WP_029685562.1 | -
Tryptophan synthase (indole) | Indole + L-Serine → H2O + L-Tryptophan | cytosol | 4.2.1.20 | WP_029685561.1 and WP_029685562.1 | -
Phenylalanine transaminase | 2-Oxoglutarate + L-Phenylalanine ⇌ L-Glutamate + Phenylpyruvate | cytosol | 2.6.1.9 | WP_029684521.1 or WP_029684542.1 or WP_029684993.1 or WP_029685932.1 or WP_029686466.1 or WP_029687176.1 | -
Tyrosine transaminase | 2-Oxoglutarate + L-Tyrosine ⇌ 3-(4-Hydroxyphenyl)pyruvate + L-Glutamate | cytosol | 2.6.1.1, 2.6.1.5, 2.6.1.57 | WP_029684542.1 or WP_029684993.1 or WP_029686466.1 or WP_029687176.1 | -
Chorismate mutase | Chorismate → Prephenate | cytosol | 5.4.99.5 | WP_029687151.1 or WP_029687152.1 | -
Prephenate dehydrogenase | NAD+ + Prephenate → 3-(4-Hydroxyphenyl)pyruvate + CO2 + NADH | cytosol | 1.3.1.12 | WP_029687152.1 | -
Prephenate dehydratase | H+ + Prephenate → CO2 + H2O + Phenylpyruvate | cytosol | 4.2.1.91 | WP_029687151.1 | -
Quinate dehydrogenase | NAD+ + Quinate ⇌ 3-Dehydroquinate + 2 H+ + NADH | cytosol | 1.1.1.282 | WP_029687356.1 | -
Phospho-L-tyrosine phosphatase (periplasmic) | H2O + Phosphotyrosine → Phosphate + L-Tyrosine | periplasm | - | WP_029684838.1 | -

Subsystem: Tyrosine, Tryptophan, and Phenylalanine Metabolism